A KEGG organism pathway
Organism: Babylonia areolata (ivory shell) (Eukaryotes > Animals > other Protostomes > Mollusks)
Projected from a reference pathway through KEGG orthologs, so not all of it need apply to this organism.
Only part of this genome's gene assignments is listed here.

Reaction sequence 1 (genes listed for only part of it)
Step 1: 2-Oxoglutarate + Enzyme N6-(lipoyl)lysine => [Dihydrolipoyllysine-residue succinyltransferase] S-succinyldihydrolipoyllysine. 2-Oxoglutarate + Thiamin diphosphate <=> 3-Carboxy-1-hydroxypropyl-ThPP + CO2 (R00621, EC 1.2.4.2). Catalysed by 2-oxoglutarate dehydrogenase E1 component: 143294846. Then: 3-Carboxy-1-hydroxypropyl-ThPP + Enzyme N6-(lipoyl)lysine <=> [Dihydrolipoyllysine-residue succinyltransferase] S-succinyldihydrolipoyllysine + Thiamin diphosphate (R03316, EC 1.2.4.2). Catalysed by 2-oxoglutarate dehydrogenase E1 component: 143294846. Alternatively: 2-Oxoglutarate + Enzyme N6-(lipoyl)lysine <=> [Dihydrolipoyllysine-residue succinyltransferase] S-succinyldihydrolipoyllysine + CO2 (R01700, EC 1.2.4.2). Catalysed by 2-oxoglutarate dehydrogenase E1 component: 143294846.
Step 2: [Dihydrolipoyllysine-residue succinyltransferase] S-succinyldihydrolipoyllysine <=> Succinyl-CoA + Enzyme N6-(dihydrolipoyl)lysine. Succinyl-CoA + Enzyme N6-(dihydrolipoyl)lysine <=> CoA + [Dihydrolipoyllysine-residue succinyltransferase] S-succinyldihydrolipoyllysine (R02570, EC 2.3.1.61). Catalysed by 2-oxoglutarate dehydrogenase E2 component (dihydrolipoamide succinyltransferase): 143296735.
Step 3: Enzyme N6-(dihydrolipoyl)lysine <=> Enzyme N6-(lipoyl)lysine. Enzyme N6-(dihydrolipoyl)lysine + NAD+ <=> Enzyme N6-(lipoyl)lysine + NADH + H+ (R07618, EC 1.8.1.4). Catalysed by dihydrolipoyl dehydrogenase: 143299680.
Step 4: Succinyl-CoA <=> Succinate. Reaction R00405 or R00432 or R00727 or R10343.
Step 5: Succinate <=> Fumarate. Quinone + Succinate <=> Hydroquinone + Fumarate (R02164, EC 1.3.5.1). Catalysed by succinate dehydrogenase (ubiquinone) flavoprotein subunit: 143276799; succinate dehydrogenase (ubiquinone) iron-sulfur subunit: 143302093; succinate dehydrogenase (ubiquinone) membrane anchor subunit: 143293942.
Step 6: Fumarate <=> (S)-Malate. (S)-Malate <=> Fumarate + H2O (R01082, EC 4.2.1.2). Catalysed by fumarate hydratase, class I: 143287702; fumarate hydratase, class II: 143281044.
Step 7: (S)-Malate <=> Oxaloacetate. (S)-Malate + NAD+ <=> Oxaloacetate + NADH + H+ (R00342, EC 1.1.1.37). Catalysed by malate dehydrogenase: 143281425; malate dehydrogenase: 143288289.

Further reactions
Acetyl-CoA + Oxaloacetate <=> Citrate. Citrate + CoA <=> Acetyl-CoA + H2O + Oxaloacetate (R00351, EC 2.3.3.1). Catalysed by citrate synthase: 143293476.
Pyruvate + Thiamin diphosphate => 2-(alpha-Hydroxyethyl)thiamine diphosphate. Pyruvate + Thiamin diphosphate <=> 2-(alpha-Hydroxyethyl)thiamine diphosphate + CO2 (R00014, EC 1.2.4.1). Catalysed by pyruvate dehydrogenase E1 component subunit alpha: 143283144, 143298069; pyruvate dehydrogenase E1 component subunit beta: 143284733.
2-(alpha-Hydroxyethyl)thiamine diphosphate + Enzyme N6-(lipoyl)lysine <=> [Dihydrolipoyllysine-residue acetyltransferase] S-acetyldihydrolipoyllysine + Thiamin diphosphate (R03270, EC 1.2.4.1). Catalysed by pyruvate dehydrogenase E1 component subunit alpha: 143283144, 143298069; pyruvate dehydrogenase E1 component subunit beta: 143284733.
Acetyl-CoA + Oxaloacetate <=> Citrate. ATP + Citrate + CoA <=> ADP + Orthophosphate + Acetyl-CoA + Oxaloacetate (R00352, EC 2.3.3.8). Catalysed by ATP citrate (pro-S)-lyase: 143299210.
Pyruvate => Oxaloacetate. ATP + Pyruvate + HCO3- <=> ADP + Orthophosphate + Oxaloacetate (R00344, EC 6.4.1.1). Catalysed by pyruvate carboxylase: 143281274.

Name of this pathway: Citrate cycle (TCA cycle) - Babylonia areolata (ivory shell)
KEGG pathway barl00020
Class: Metabolism > Carbohydrate metabolism

The citrate cycle (TCA cycle, Krebs cycle) is an important aerobic pathway for the final steps of the oxidation of carbohydrates and fatty acids. The cycle starts with acetyl-CoA, the activated form of acetate, derived from glycolysis and pyruvate oxidation for carbohydrates and from beta oxidation of fatty acids. The two-carbon acetyl group in acetyl-CoA is transferred to the four-carbon compound of oxaloacetate to form the six-carbon compound of citrate. In a series of reactions two carbons in citrate are oxidized to CO2 and the reaction pathway supplies NADH for use in the oxidative phosphorylation and other metabolic processes. The pathway also supplies important precursor metabolites including 2-oxoglutarate. At the end of the cycle the remaining four-carbon part is transformed back to oxaloacetate. According to the genome sequence data, many organisms seem to lack genes for the full cycle, but contain genes for specific segments.

Modules complete in this genome
Citrate cycle, first carbon oxidation, oxaloacetate => 2-oxoglutarate (M00010)
Citrate cycle, second carbon oxidation, 2-oxoglutarate => oxaloacetate (M00011)
Gluconeogenesis, oxaloacetate => fructose-6P (M00003)
